MapMan bin: Protein modification (part 2 of 2)
Species: Helianthus annuus
Database: MapMan bin assignment (PLAZA 5.0)
Identifier: 18
Child terms with annotated genes: Protein modification > glycosylation (91); Protein modification > methylation (7); Protein modification > targeting peptide maturation (58); Protein modification > cysteine disulfide formation (26); Protein modification > protein folding (64); Protein modification > acetylation (18); Protein modification > lipidation (35); Protein modification > phosphorylation (1797); Protein modification > ADP-ribosylation (4); Protein modification > tyrosine sulfation (2); Protein modification > S-nitrosylation (5); Protein modification > S-glutathionylation (61); Protein modification > hydroxylation (12)

Protein modification > phosphorylation, continued:
HanXRQChr05g0136971, HanXRQChr17g0568821, HanXRQChr14g0440301, HanXRQChr01g0010271, HanXRQChr12g0357811, HanXRQChr03g0072031, HanXRQChr03g0077951, HanXRQChr17g0558561, HanXRQChr10g0296831, HanXRQChr14g0459891, HanXRQChr08g0214681, HanXRQChr17g0552021, HanXRQChr17g0535561, HanXRQChr15g0487321, HanXRQChr09g0270811, HanXRQChr04g0116211, HanXRQChr11g0332261, HanXRQChr16g0522771, HanXRQChr06g0177261, HanXRQChr10g0315091, HanXRQChr07g0202871, HanXRQChr07g0194401, HanXRQChr04g0099591, HanXRQChr17g0570651, HanXRQChr03g0066471,
HanXRQChr15g0484031, HanXRQChr14g0436011, HanXRQChr05g0158691, HanXRQChr10g0309501, HanXRQChr11g0330471, HanXRQChr10g0305541, HanXRQChr05g0157041, HanXRQChr05g0154581, HanXRQChr14g0436461, HanXRQChr16g0512881, HanXRQChr02g0039911, HanXRQChr09g0265711, HanXRQChr05g0146201, HanXRQChr08g0219041, HanXRQChr05g0159711, HanXRQChr05g0151241, HanXRQChr15g0482891, HanXRQChr14g0446251, HanXRQChr07g0198881, HanXRQChr14g0435701, HanXRQChr06g0169251, HanXRQChr13g0404021, HanXRQChr11g0323781, HanXRQChr01g0026201, HanXRQChr10g0298811,
HanXRQChr17g0568951, HanXRQChr08g0218431, HanXRQChr02g0040231, HanXRQChr01g0000631, HanXRQChr10g0312671, HanXRQChr14g0447301, HanXRQChr07g0206931, HanXRQChr01g0006951, HanXRQChr02g0039681, HanXRQChr10g0310921, HanXRQChr11g0340201, HanXRQChr08g0228331, HanXRQChr10g0311101, HanXRQChr17g0562381, HanXRQChr14g0436201, HanXRQChr08g0217271, HanXRQChr03g0091061, HanXRQChr09g0247991, HanXRQChr09g0277091, HanXRQChr03g0068701, HanXRQChr07g0197571, HanXRQChr02g0032861, HanXRQChr05g0158671, HanXRQChr17g0535681, HanXRQChr15g0471941,
HanXRQChr07g0192231, HanXRQChr10g0293931, HanXRQChr02g0055091, HanXRQChr03g0088741, HanXRQChr04g0096911, HanXRQChr15g0464981, HanXRQChr04g0104161, HanXRQChr02g0058581, HanXRQChr15g0481991, HanXRQChr11g0332341, HanXRQChr17g0549061, HanXRQChr10g0298871, HanXRQChr10g0298851, HanXRQChr17g0534741, HanXRQChr10g0313131, HanXRQChr15g0464081, HanXRQChr10g0285821, HanXRQChr12g0375831, HanXRQChr14g0439991, HanXRQChr15g0467521, HanXRQChr11g0335111, HanXRQChr05g0155301, HanXRQChr15g0468391, HanXRQChr10g0302641, HanXRQChr09g0276631,
HanXRQChr13g0420541, HanXRQChr08g0217961, HanXRQChr07g0202881, HanXRQChr15g0479951, HanXRQChr09g0248301, HanXRQChr14g0436471, HanXRQChr16g0508371, HanXRQChr13g0412141, HanXRQChr01g0011581, HanXRQChr16g0531691, HanXRQChr09g0267351, HanXRQChr04g0128311, HanXRQChr17g0546781, HanXRQChr05g0143431, HanXRQChr01g0010791, HanXRQChr13g0421671, HanXRQChr11g0331101, HanXRQChr01g0028931, HanXRQChr03g0063961, HanXRQChr09g0276351, HanXRQChr06g0169741, HanXRQChr15g0463151, HanXRQChr13g0423221, HanXRQChr01g0001021, HanXRQChr10g0290551,
HanXRQChr12g0354371, HanXRQChr03g0061901, HanXRQChr10g0302851, HanXRQChr16g0525941, HanXRQChr03g0082211, HanXRQChr02g0031521, HanXRQChr15g0482581, HanXRQChr12g0378421, HanXRQChr12g0370961, HanXRQChr10g0295911, HanXRQChr03g0091531, HanXRQChr10g0278141, HanXRQChr13g0388161, HanXRQChr10g0312351, HanXRQChr12g0374461, HanXRQChr01g0014981, HanXRQChr04g0111891, HanXRQChr12g0378761, HanXRQChr05g0144811, HanXRQChr01g0023341, HanXRQChr06g0177221, HanXRQChr03g0081281, HanXRQChr11g0337221, HanXRQChr02g0059111, HanXRQChr05g0146691,
HanXRQChr08g0221431, HanXRQChr11g0335131, HanXRQChr03g0082491, HanXRQChr05g0148851, HanXRQChr14g0436581, HanXRQChr17g0540461, HanXRQChr14g0445871, HanXRQChr04g0123591, HanXRQChr02g0050381, HanXRQChr11g0351971, HanXRQChr11g0332091, HanXRQChr01g0015041, HanXRQChr16g0512161, HanXRQChr06g0174451, HanXRQChr03g0084851, HanXRQChr14g0442001, HanXRQChr01g0027041, HanXRQChr16g0504361, HanXRQChr04g0107431, HanXRQChr08g0218741, HanXRQChr12g0359851, HanXRQChr11g0330701, HanXRQChr08g0225251, HanXRQChr10g0313761, HanXRQChr11g0322941,
HanXRQChr04g0108651, HanXRQChr16g0516101, HanXRQChr03g0078161, HanXRQChr13g0393121, HanXRQChr09g0243021, HanXRQChr09g0240921, HanXRQChr11g0332561, HanXRQChr07g0203271, HanXRQChr09g0277301, HanXRQChr01g0025131, HanXRQChr02g0056451, HanXRQChr14g0436241, HanXRQChr16g0510191, HanXRQChr15g0490421, HanXRQChr15g0477481, HanXRQChr01g0010781, HanXRQChr04g0126001, HanXRQChr10g0299521, HanXRQChr11g0334001, HanXRQChr15g0480751, HanXRQChr02g0046141, HanXRQChr12g0374801, HanXRQChr02g0058851, HanXRQChr17g0546821, HanXRQChr07g0196011,
HanXRQChr05g0130301, HanXRQChr12g0354741, HanXRQChr03g0073291, HanXRQChr03g0091201, HanXRQChr15g0493551, HanXRQChr08g0214251, HanXRQChr06g0173241, HanXRQChr04g0102661, HanXRQChr15g0472001, HanXRQChr05g0148521, HanXRQChr13g0417941, HanXRQChr16g0519761, HanXRQChr01g0000201, HanXRQChr09g0269711, HanXRQChr12g0375611, HanXRQChr11g0320101, HanXRQChr07g0192821, HanXRQChr16g0531441, HanXRQChr11g0343001, HanXRQChr07g0189791, HanXRQChr02g0041751, HanXRQChr01g0006411, HanXRQChr10g0312181, HanXRQChr05g0130711, HanXRQChr17g0544801,
HanXRQChr05g0134341, HanXRQChr06g0170821, HanXRQChr13g0406061, HanXRQChr10g0300091, HanXRQChr05g0154381, HanXRQChr16g0516231, HanXRQChr10g0302681, HanXRQChr08g0227231, HanXRQChr16g0524741, HanXRQChr12g0356441, HanXRQChr05g0137961, HanXRQChr14g0429551, HanXRQChr15g0486121, HanXRQChr14g0447751, HanXRQChr12g0365471, HanXRQChr01g0015031, HanXRQChr16g0531931, HanXRQChr09g0256721, HanXRQChr17g0552991, HanXRQChr09g0260351, HanXRQChr05g0132471, HanXRQChr05g0150021, HanXRQChr03g0085071, HanXRQChr02g0042531, HanXRQChr07g0206711,
HanXRQChr04g0123011, HanXRQChr04g0126941, HanXRQChr09g0242521, HanXRQChr05g0150311, HanXRQChr05g0157061, HanXRQChr14g0428741, HanXRQChr12g0378361, HanXRQChr14g0439281, HanXRQChr14g0435521, HanXRQChr08g0233411, HanXRQChr10g0312381, HanXRQChr01g0025841, HanXRQChr12g0354521, HanXRQChr01g0021161, HanXRQChr16g0506981, HanXRQChr05g0150131, HanXRQChr14g0446031, HanXRQChr12g0381791, HanXRQChr07g0202351, HanXRQChr03g0092761, HanXRQChr09g0267161, HanXRQChr08g0221121, HanXRQChr17g0545121, HanXRQChr07g0197111, HanXRQChr13g0398021,
HanXRQChr04g0114021, HanXRQChr07g0199621, HanXRQChr10g0319221, HanXRQChr16g0514801, HanXRQChr13g0419091, HanXRQChr05g0142651, HanXRQChr02g0045811, HanXRQChr08g0222711, HanXRQChr09g0264181, HanXRQChr13g0414651, HanXRQChr07g0193321, HanXRQChr10g0277631, HanXRQChr17g0552961, HanXRQChr11g0349441, HanXRQChr03g0068111, HanXRQChr13g0409111, HanXRQChr10g0291301, HanXRQChr08g0225491, HanXRQChr09g0259411, HanXRQChr09g0264931, HanXRQChr04g0109551, HanXRQChr01g0021891, HanXRQChr01g0010221, HanXRQChr13g0426211, HanXRQChr14g0462511,
HanXRQChr11g0333331, HanXRQChr12g0375211, HanXRQChr05g0162501, HanXRQChr10g0299551, HanXRQChr04g0097831, HanXRQChr12g0371871, HanXRQChr03g0070741, HanXRQChr15g0479471, HanXRQChr09g0243011, HanXRQChr14g0439051, HanXRQChr03g0078771, HanXRQChr14g0434581, HanXRQChr01g0027291, HanXRQChr14g0461641, HanXRQChr03g0080861, HanXRQChr05g0136231, HanXRQChr13g0408071, HanXRQChr08g0217001, HanXRQChr13g0390901, HanXRQChr09g0272961, HanXRQChr07g0194471, HanXRQChr05g0135931, HanXRQChr11g0342961, HanXRQChr13g0409491, HanXRQChr03g0066091,
HanXRQChr08g0209301, HanXRQChr17g0551431, HanXRQChr07g0194801, HanXRQChr17g0553371, HanXRQChr01g0019791, HanXRQChr05g0153691, HanXRQChr17g0546711, HanXRQChr08g0229111, HanXRQChr17g0537191, HanXRQChr01g0015971, HanXRQChr13g0411541, HanXRQChr12g0369611, HanXRQChr17g0560191, HanXRQChr08g0208611, HanXRQChr10g0316001, HanXRQChr15g0464521, HanXRQChr01g0014161, HanXRQChr16g0504781, HanXRQChr09g0257251, HanXRQChr16g0518301, HanXRQChr13g0387461, HanXRQChr03g0072201, HanXRQChr13g0407731, HanXRQChr03g0085551, HanXRQChr14g0428781,
HanXRQChr11g0331941, HanXRQChr14g0457721, HanXRQChr11g0337401, HanXRQChr02g0045871, HanXRQChr08g0224701, HanXRQChr14g0444211, HanXRQChr11g0331091, HanXRQChr14g0461211, HanXRQChr08g0230171, HanXRQChr15g0473801, HanXRQChr08g0219921, HanXRQChr11g0335211, HanXRQChr14g0457411, HanXRQChr01g0013621, HanXRQChr02g0034711, HanXRQChr13g0398951, HanXRQChr10g0295131, HanXRQChr03g0079091, HanXRQChr07g0199151, HanXRQChr10g0303961, HanXRQChr16g0531991, HanXRQChr01g0003881, HanXRQChr10g0297811, HanXRQChr10g0311571, HanXRQChr11g0350341,
HanXRQChr08g0207331, HanXRQChr08g0221441, HanXRQChr07g0192111, HanXRQChr15g0488221, HanXRQChr07g0199601, HanXRQChr04g0119521, HanXRQChr10g0279211, HanXRQChr01g0009741, HanXRQChr01g0025731, HanXRQChr14g0436161, HanXRQChr08g0220021, HanXRQChr13g0415951, HanXRQChr10g0285981, HanXRQChr07g0186721, HanXRQChr07g0198981, HanXRQChr02g0036131, HanXRQChr11g0334071, HanXRQChr13g0387701, HanXRQChr16g0515791, HanXRQChr16g0512741, HanXRQChr08g0219831, HanXRQChr09g0240611, HanXRQChr01g0000491, HanXRQChr06g0166001, HanXRQChr05g0148661,
HanXRQChr04g0097041, HanXRQChr14g0445161, HanXRQChr05g0140161, HanXRQChr16g0511751, HanXRQChr12g0386171, HanXRQChr03g0075391, HanXRQChr09g0250821, HanXRQChr03g0064361, HanXRQChr12g0366461, HanXRQChr09g0272271, HanXRQChr09g0261961, HanXRQChr17g0545951, HanXRQChr04g0111601, HanXRQChr09g0264981, HanXRQChr05g0142861, HanXRQChr16g0501721, HanXRQChr09g0272651, HanXRQChr07g0198781, HanXRQChr03g0065811, HanXRQChr15g0468931, HanXRQChr15g0477231, HanXRQChr11g0332471, HanXRQChr11g0335751, HanXRQChr13g0413441, HanXRQChr08g0208961,
HanXRQChr16g0517111, HanXRQChr16g0521001, HanXRQChr11g0332241, HanXRQChr09g0242641, HanXRQChr07g0205481, HanXRQChr07g0202981, HanXRQChr09g0239971, HanXRQChr14g0433371, HanXRQChr11g0321571, HanXRQChr05g0159401, HanXRQChr04g0101351, HanXRQChr04g0128001, HanXRQChr15g0495321, HanXRQChr02g0055141, HanXRQChr09g0255071, HanXRQChr05g0161591, HanXRQChr15g0464491, HanXRQChr11g0334811, HanXRQChr08g0214261, HanXRQChr03g0081391, HanXRQChr07g0191981, HanXRQChr04g0125321, HanXRQChr11g0338121, HanXRQChr03g0071801, HanXRQChr04g0101341,
HanXRQChr17g0539081, HanXRQChr05g0132041, HanXRQChr11g0331141, HanXRQChr04g0119491, HanXRQChr07g0207141, HanXRQChr11g0333931, HanXRQChr17g0561571, HanXRQChr16g0505721, HanXRQChr04g0119621, HanXRQChr09g0248351, HanXRQChr08g0218051, HanXRQChr17g0551841, HanXRQChr03g0081221, HanXRQChr03g0092501, HanXRQChr13g0408511, HanXRQChr05g0154191, HanXRQChr14g0436591, HanXRQChr03g0080761, HanXRQChr08g0216471, HanXRQChr17g0545761, HanXRQChr06g0176151, HanXRQChr15g0484101, HanXRQChr17g0547751, HanXRQChr17g0563431, HanXRQChr08g0236721,
HanXRQChr07g0206001, HanXRQChr05g0157721, HanXRQChr06g0172001, HanXRQChr08g0229941, HanXRQChr08g0234621, HanXRQChr14g0437571, HanXRQChr11g0331811, HanXRQChr03g0063171, HanXRQChr15g0471781, HanXRQChr07g0207111, HanXRQChr14g0436821, HanXRQChr17g0542581, HanXRQChr07g0196501, HanXRQChr03g0065851, HanXRQChr12g0374401, HanXRQChr03g0072171, HanXRQChr08g0208311, HanXRQChr13g0390741, HanXRQChr02g0053111, HanXRQChr16g0507731, HanXRQChr14g0450351, HanXRQChr06g0177391, HanXRQChr08g0219011, HanXRQChr09g0247821, HanXRQChr09g0256581,
HanXRQChr02g0059911, HanXRQChr15g0483761, HanXRQChr14g0456341, HanXRQChr15g0473131, HanXRQChr13g0421441, HanXRQChr12g0378771, HanXRQChr05g0163641, HanXRQChr04g0121361, HanXRQChr13g0426571, HanXRQChr11g0322641, HanXRQChr08g0222611, HanXRQChr15g0489201, HanXRQChr01g0019741, HanXRQChr05g0149011, HanXRQChr16g0503991, HanXRQChr10g0281961, HanXRQChr14g0453221, HanXRQChr11g0344031, HanXRQChr10g0277911, HanXRQChr13g0409641, HanXRQChr06g0179991, HanXRQChr13g0416441, HanXRQChr15g0465061, HanXRQChr13g0406111, HanXRQChr09g0276471,
HanXRQChr03g0067951, HanXRQChr06g0171631, HanXRQChr14g0455631, HanXRQChr13g0421531, HanXRQChr12g0380081, HanXRQChr03g0085571, HanXRQChr07g0185871, HanXRQChr15g0479881, HanXRQChr14g0458331, HanXRQChr16g0522161, HanXRQChr15g0475051, HanXRQChr05g0136071, HanXRQChr09g0269211, HanXRQChr11g0331911, HanXRQChr06g0182421, HanXRQChr03g0068171, HanXRQChr11g0347711, HanXRQChr11g0338821, HanXRQChr17g0546061, HanXRQChr15g0478921, HanXRQChr03g0077241, HanXRQChr02g0052381, HanXRQChr04g0124921, HanXRQChr15g0473401, HanXRQChr05g0148321,
HanXRQChr14g0439921, HanXRQChr10g0280291, HanXRQChr06g0184131, HanXRQChr11g0345601, HanXRQChr12g0361131, HanXRQChr16g0519441, HanXRQChr07g0199631, HanXRQChr13g0410901, HanXRQChr11g0329161, HanXRQChr14g0447201, HanXRQChr01g0027601, HanXRQChr16g0521781, HanXRQChr09g0246431, HanXRQChr16g0523931, HanXRQChr09g0248201, HanXRQChr17g0542511, HanXRQChr11g0344921, HanXRQChr16g0530011, HanXRQChr17g0561241, HanXRQChr14g0459161, HanXRQChr05g0139961, HanXRQChr14g0446221, HanXRQChr09g0276391, HanXRQChr01g0028371, HanXRQChr17g0562181,
HanXRQChr17g0540091, HanXRQChr06g0178351, HanXRQChr15g0464741, HanXRQChr09g0273671, HanXRQChr02g0037501, HanXRQChr06g0181261, HanXRQChr13g0411331, HanXRQChr04g0100951, HanXRQChr01g0025741, HanXRQChr10g0312711, HanXRQChr08g0219241, HanXRQChr13g0412291, HanXRQChr12g0379101, HanXRQChr11g0332481, HanXRQChr04g0128421, HanXRQChr11g0346871, HanXRQChr10g0288231, HanXRQChr17g0560541, HanXRQChr14g0438521, HanXRQChr11g0334291, HanXRQChr03g0065721, HanXRQChr07g0204111, HanXRQChr13g0390071, HanXRQChr14g0461231, HanXRQChr15g0469221,
HanXRQChr03g0080611, HanXRQChr10g0284971, HanXRQChr10g0298141, HanXRQChr01g0019781, HanXRQChr16g0528721, HanXRQChr02g0051821, HanXRQChr01g0029121, HanXRQChr06g0175061, HanXRQChr13g0392991, HanXRQChr07g0204231, HanXRQChr01g0018121, HanXRQChr12g0356841, HanXRQChr11g0349991, HanXRQChr11g0333501, HanXRQChr08g0221041, HanXRQChr12g0358121, HanXRQChr05g0149171, HanXRQChr06g0183531, HanXRQChr14g0443411, HanXRQChr14g0447401, HanXRQChr08g0237591, HanXRQChr01g0006031, HanXRQChr08g0219001, HanXRQChr16g0520581, HanXRQChr12g0363761,
HanXRQChr03g0082761, HanXRQChr05g0132481, HanXRQChr02g0041961, HanXRQChr03g0091511, HanXRQChr03g0077481, HanXRQChr16g0528711, HanXRQChr17g0570431, HanXRQChr02g0036551, HanXRQChr13g0421681, HanXRQChr09g0243491, HanXRQChr03g0075151, HanXRQChr15g0489351, HanXRQChr16g0514931, HanXRQChr12g0355571, HanXRQChr08g0207771, HanXRQChr05g0149141, HanXRQChr08g0237421, HanXRQChr02g0033301, HanXRQChr14g0451661, HanXRQChr09g0255291, HanXRQChr17g0551911, HanXRQChr09g0248001, HanXRQChr12g0377911, HanXRQChr13g0424621, HanXRQChr09g0245961,
HanXRQChr13g0424591, HanXRQChr08g0213371, HanXRQChr02g0039091, HanXRQChr13g0412061, HanXRQChr07g0185451, HanXRQChr12g0360491, HanXRQChr04g0109121, HanXRQChr15g0487931, HanXRQChr05g0137671, HanXRQChr05g0158861, HanXRQChr01g0008091, HanXRQChr11g0353551, HanXRQChr14g0462541, HanXRQChr16g0531641, HanXRQChr11g0351401, HanXRQChr13g0424771, HanXRQChr08g0235901, HanXRQChr06g0183021, HanXRQChr13g0392711, HanXRQChr04g0095761, HanXRQChr03g0074001, HanXRQChr04g0107921, HanXRQChr13g0388201, HanXRQChr16g0498871, HanXRQChr16g0503261,
HanXRQChr07g0200181, HanXRQChr15g0484091, HanXRQChr06g0165921, HanXRQChr15g0479821, HanXRQChr08g0226221, HanXRQChr05g0157531, HanXRQChr08g0231741, HanXRQChr05g0149151, HanXRQChr06g0170951, HanXRQChr13g0390641, HanXRQChr15g0484771, HanXRQChr14g0437181, HanXRQChr12g0371621, HanXRQChr04g0123571, HanXRQChr17g0541561, HanXRQChr07g0197101, HanXRQChr10g0301241, HanXRQChr13g0403961, HanXRQChr14g0436831, HanXRQChr03g0063401, HanXRQChr03g0061191, HanXRQChr15g0494831, HanXRQChr13g0414551, HanXRQChr08g0214881, HanXRQChr15g0477471,
HanXRQChr09g0267571, HanXRQChr03g0084711, HanXRQChr14g0430721, HanXRQChr06g0178411, HanXRQChr07g0197001, HanXRQChr15g0489181, HanXRQChr11g0332201, HanXRQChr08g0220761, HanXRQChr15g0486111, HanXRQChr03g0071271, HanXRQChr15g0471911, HanXRQChr07g0205451, HanXRQChr02g0037441, HanXRQChr08g0219221, HanXRQChr05g0136061, HanXRQChr17g0545371, HanXRQChr10g0290581, HanXRQChr13g0420381, HanXRQChr09g0272251, HanXRQChr16g0508121, HanXRQChr12g0359741, HanXRQChr12g0380521, HanXRQChr15g0482881, HanXRQChr01g0015051, HanXRQChr17g0547451,
HanXRQChr02g0045131, HanXRQChr06g0175501, HanXRQChr14g0458381, HanXRQChr11g0343791, HanXRQChr01g0010321, HanXRQChr08g0225231, HanXRQChr09g0252141, HanXRQChr08g0236781, HanXRQChr14g0432211, HanXRQChr17g0541681, HanXRQChr14g0436091, HanXRQChr15g0477881, HanXRQChr09g0258271, HanXRQChr05g0132451, HanXRQChr10g0294691, HanXRQChr15g0490071, HanXRQChr05g0135311, HanXRQChr13g0399921, HanXRQChr17g0556491, HanXRQChr02g0059941, HanXRQChr05g0137141, HanXRQChr01g0028411, HanXRQChr04g0112331, HanXRQChr17g0570361, HanXRQChr09g0240181,
HanXRQChr15g0489111, HanXRQChr05g0131011, HanXRQChr03g0082431, HanXRQChr14g0431131, HanXRQChr01g0009511, HanXRQChr06g0167011, HanXRQChr14g0434481, HanXRQChr03g0062921, HanXRQChr05g0128941, HanXRQChr04g0116131, HanXRQChr01g0017851, HanXRQChr08g0214071, HanXRQChr10g0294141, HanXRQChr14g0436601, HanXRQChr05g0155061, HanXRQChr14g0427641, HanXRQChr05g0150291, HanXRQChr15g0478251, HanXRQChr17g0560811, HanXRQChr08g0219271, HanXRQChr05g0142971, HanXRQChr11g0344421, HanXRQChr09g0249551, HanXRQChr12g0379311, HanXRQChr04g0110211,
HanXRQChr05g0132461, HanXRQChr17g0560591, HanXRQChr17g0558981, HanXRQChr03g0085991, HanXRQChr05g0162881, HanXRQChr12g0363161, HanXRQChr05g0147951, HanXRQChr11g0349591, HanXRQChr05g0162351, HanXRQChr07g0193301, HanXRQChr16g0529631, HanXRQChr08g0213341, HanXRQChr15g0464731, HanXRQChr17g0538881, HanXRQChr09g0268941, HanXRQChr10g0307041, HanXRQChr07g0192081, HanXRQChr14g0459551, HanXRQChr09g0253741, HanXRQChr09g0266281, HanXRQChr09g0273111, HanXRQChr10g0300331, HanXRQChr07g0188721, HanXRQChr08g0225531, HanXRQChr03g0071971,
HanXRQChr13g0386781, HanXRQChr04g0126671, HanXRQChr12g0370211, HanXRQChr11g0332271, HanXRQChr13g0390151, HanXRQChr03g0066551, HanXRQChr10g0285801, HanXRQChr14g0445201, HanXRQChr17g0551361, HanXRQChr01g0000571, HanXRQChr12g0372141, HanXRQChr11g0335791, HanXRQChr00c0140g0572011, HanXRQChr16g0529151, HanXRQChr05g0132121, HanXRQChr01g0025691, HanXRQChr02g0052311, HanXRQChr15g0473101, HanXRQChr09g0250841, HanXRQChr11g0335071, HanXRQChr10g0307441, HanXRQChr09g0247021, HanXRQChr11g0353861, HanXRQChr10g0290471, HanXRQChr05g0141271,
HanXRQChr08g0218661, HanXRQChr15g0489231, HanXRQChr01g0024731, HanXRQChr12g0384291, HanXRQChr05g0144271, HanXRQChr03g0082881, HanXRQChr10g0284071, HanXRQChr12g0378331, HanXRQChr13g0392691, HanXRQChr04g0111381, HanXRQChr15g0485761, HanXRQChr10g0316191, HanXRQChr07g0193881, HanXRQChr12g0381841, HanXRQChr13g0405491, HanXRQChr06g0177291, HanXRQChr04g0128161, HanXRQChr09g0242911, HanXRQChr05g0150251, HanXRQChr15g0493161, HanXRQChr13g0421251, HanXRQChr12g0383141, HanXRQChr09g0258141, HanXRQChr09g0250861, HanXRQChr10g0286831,
HanXRQChr03g0075911, HanXRQChr11g0330461, HanXRQChr04g0125721, HanXRQChr16g0523111, HanXRQChr06g0180471, HanXRQChr15g0476461, HanXRQChr15g0478151, HanXRQChr17g0560391, HanXRQChr14g0447191, HanXRQChr05g0148841, HanXRQChr06g0176721, HanXRQChr09g0242511, HanXRQChr11g0349911, HanXRQChr11g0332401, HanXRQChr05g0149771, HanXRQChr09g0272881, HanXRQChr08g0225701, HanXRQChr03g0091211, HanXRQChr11g0331951, HanXRQChr01g0000101, HanXRQChr13g0406151, HanXRQChr09g0265451, HanXRQChr02g0043221, HanXRQChr05g0162121, HanXRQChr13g0399731,
HanXRQChr09g0260141, HanXRQChr02g0034061, HanXRQChr13g0410741, HanXRQChr14g0459121, HanXRQChr03g0075361, HanXRQChr04g0124451, HanXRQChr14g0449481, HanXRQChr11g0351091, HanXRQChr12g0359361, HanXRQChr07g0203361, HanXRQChr17g0547281, HanXRQChr10g0312831, HanXRQChr02g0059961, HanXRQChr13g0421561, HanXRQChr11g0332671, HanXRQChr06g0168041, HanXRQChr06g0177731, HanXRQChr07g0190321, HanXRQChr03g0090731, HanXRQChr17g0570881, HanXRQChr14g0447331, HanXRQChr03g0070671, HanXRQChr05g0151061, HanXRQChr11g0332021, HanXRQChr14g0459711,
HanXRQChr10g0301091, HanXRQChr05g0144971, HanXRQChr13g0392671, HanXRQChr14g0432771, HanXRQChr04g0121371, HanXRQChr13g0388211, HanXRQChr15g0464031, HanXRQChr13g0420201, HanXRQChr15g0477461, HanXRQChr06g0173851, HanXRQChr03g0061061, HanXRQChr15g0489841, HanXRQChr17g0558821, HanXRQChr03g0064511, HanXRQChr16g0530481, HanXRQChr05g0150111, HanXRQChr08g0222111, HanXRQChr08g0218971, HanXRQChr13g0412861, HanXRQChr09g0267901, HanXRQChr15g0483791, HanXRQChr02g0034891, HanXRQChr06g0180491, HanXRQChr10g0298491, HanXRQChr11g0327411,
HanXRQChr05g0142041, HanXRQChr03g0090321, HanXRQChr10g0317441, HanXRQChr06g0164101, HanXRQChr14g0447611, HanXRQChr02g0032261, HanXRQChr15g0487671, HanXRQChr03g0091111, HanXRQChr11g0320441, HanXRQChr08g0219881, HanXRQChr14g0447171, HanXRQChr17g0549501, HanXRQChr06g0172201, HanXRQChr11g0333901, HanXRQChr15g0471861, HanXRQChr11g0336481, HanXRQChr06g0174171, HanXRQChr09g0276881, HanXRQChr04g0116141, HanXRQChr17g0564941, HanXRQChr05g0131111, HanXRQChr10g0309771, HanXRQChr03g0075621, HanXRQChr11g0351141, HanXRQChr08g0234391,
HanXRQChr04g0115311, HanXRQChr15g0471371, HanXRQChr05g0138491, HanXRQChr14g0462251, HanXRQChr11g0332161, HanXRQChr02g0052731, HanXRQChr01g0009221, HanXRQChr16g0506821, HanXRQChr08g0221851, HanXRQChr09g0249301, HanXRQChr14g0430671, HanXRQChr10g0295101, HanXRQChr14g0462671, HanXRQChr05g0150071, HanXRQChr14g0443301, HanXRQChr08g0224771, HanXRQChr16g0503731, HanXRQChr03g0070521, HanXRQChr02g0045651, HanXRQChr01g0010341, HanXRQChr16g0510531, HanXRQChr01g0013331, HanXRQChr07g0187271, HanXRQChr16g0512581, HanXRQChr09g0262871,
HanXRQChr13g0411601, HanXRQChr08g0213421, HanXRQChr02g0056041, HanXRQChr09g0238861, HanXRQChr09g0261811, HanXRQChr10g0313121, HanXRQChr15g0470551, HanXRQChr03g0078841, HanXRQChr06g0174301, HanXRQChr17g0539681, HanXRQChr10g0306281, HanXRQChr15g0471531, HanXRQChr12g0384511, HanXRQChr16g0498661, HanXRQChr10g0316641, HanXRQChr02g0057811, HanXRQChr07g0204831, HanXRQChr16g0507751, HanXRQChr06g0167911, HanXRQChr09g0268141, HanXRQChr08g0216781, HanXRQChr16g0517101

Protein modification > ADP-ribosylation (4):
HanXRQChr13g0397241 HanXRQChr01g0001321 HanXRQChr10g0281131 HanXRQChr11g0343511

Protein modification > tyrosine sulfation (2):
HanXRQChr07g0195801, HanXRQChr01g0019321

Protein modification > S-nitrosylation (5):
- HanXRQChr16g0501431
- HanXRQChr04g0107661
- HanXRQChr06g0172591
- HanXRQChr09g0269471
- HanXRQChr16g0530851

Protein modification > S-glutathionylation (61):
- HanXRQChr01g0001461
- HanXRQChr01g0001491
- HanXRQChr01g0001501
- HanXRQChr01g0001521
- HanXRQChr01g0001531
- HanXRQChr01g0001541
- HanXRQChr01g0001571
- HanXRQChr03g0074941
- HanXRQChr03g0082101
- HanXRQChr03g0086071
- HanXRQChr04g0098211
- HanXRQChr04g0109591
- HanXRQChr04g0110161
- HanXRQChr04g0110171
- HanXRQChr04g0112211
- HanXRQChr04g0112221
- HanXRQChr04g0114421
- HanXRQChr05g0128931
- HanXRQChr05g0142181
- HanXRQChr05g0145251
- HanXRQChr06g0173301
- HanXRQChr06g0173921
- HanXRQChr06g0175271
- HanXRQChr07g0191291
- HanXRQChr07g0193911
- HanXRQChr07g0193921
- HanXRQChr07g0193941
- HanXRQChr07g0193951
- HanXRQChr08g0212511
- HanXRQChr08g0219371
- HanXRQChr08g0221321
- HanXRQChr08g0227611
- HanXRQChr09g0254921
- HanXRQChr10g0280311
- HanXRQChr10g0283871
- HanXRQChr10g0283881
- HanXRQChr10g0283901
- HanXRQChr10g0289101
- HanXRQChr11g0330101
- HanXRQChr11g0350131
- HanXRQChr11g0350141
- HanXRQChr11g0350151
- HanXRQChr13g0389561
- HanXRQChr13g0391941
- HanXRQChr14g0431111
- HanXRQChr14g0431121
- HanXRQChr14g0436901
- HanXRQChr14g0441541
- HanXRQChr15g0463031
- HanXRQChr15g0465851
- HanXRQChr15g0465881
- HanXRQChr15g0465981
- HanXRQChr15g0468121
- HanXRQChr15g0472251
- HanXRQChr15g0472281
- HanXRQChr15g0481401
- HanXRQChr15g0487661
- HanXRQChr16g0503561
- HanXRQChr17g0538511
- HanXRQChr17g0551631
- HanXRQChr17g0554931

Protein modification > hydroxylation (12):
- HanXRQChr03g0080911
- HanXRQChr03g0090171
- HanXRQChr09g0257141
- HanXRQChr11g0322461
- HanXRQChr12g0373221
- HanXRQChr14g0429461
- HanXRQChr14g0442011
- HanXRQChr14g0442021
- HanXRQChr14g0449431
- HanXRQChr14g0462391
- HanXRQChr15g0484741
- HanXRQChr17g0547581
